UMP biosynthesis via de novo pathway in Edaphosphingomonas haloaromaticamans

Class: Pyrimidine metabolism. Proteins placed by automatic annotation (unreviewed entries).

Sub-pathway: (S)-dihydroorotate from bicarbonate
Step 1 of 3: carbamoyl-phosphate synthase (glutamine-hydrolyzing) (EC 6.3.5.5); glutaminase (EC 3.5.1.2). Genes: carA (BHE75_02261, A0A1S1HDJ1)
  hydrogencarbonate + L-glutamine + 2 ATP + H2O = carbamoyl phosphate + L-glutamate + 2 ADP + phosphate + 2 H(+) [RHEA:18633]
  L-glutamine + H2O = L-glutamate + NH4(+) [RHEA:15889]
Step 1 of 3: carbamoyl-phosphate synthase (glutamine-hydrolyzing) (EC 6.3.5.5); carbamoyl-phosphate synthase (ammonia) (EC 6.3.4.16). Genes: carB (BHE75_02263, A0A1S1HDS8)
  hydrogencarbonate + L-glutamine + 2 ATP + H2O = carbamoyl phosphate + L-glutamate + 2 ADP + phosphate + 2 H(+) [RHEA:18633]
  hydrogencarbonate + NH4(+) + 2 ATP = carbamoyl phosphate + 2 ADP + phosphate + 2 H(+) [RHEA:18029]
Step 2 of 3: aspartate carbamoyltransferase (EC 2.1.3.2). Genes: pyrB (BHE75_02267, A0A1S1HFM4)
  carbamoyl phosphate + L-aspartate = N-carbamoyl-L-aspartate + phosphate + H(+) [RHEA:20013]

Sub-pathway: orotate from (S)-dihydroorotate (quinone route)
Step 1 of 1: dihydroorotate dehydrogenase (quinone) (EC 1.3.5.2). Genes: pyrD_2 (BHE75_04103, A0A1S1HKV9)
  (S)-dihydroorotate + a quinone = orotate + a quinol [RHEA:30187]

Sub-pathway: UMP from orotate
Step 1 of 2: orotate phosphoribosyltransferase (EC 2.4.2.10). Genes: pyrE (BHE75_00977, A0A1S1HA52)
  orotidine 5'-phosphate + diphosphate = orotate + 5-phospho-alpha-D-ribose 1-diphosphate [RHEA:10380]
Step 2 of 2: orotidine-5'-phosphate decarboxylase (EC 4.1.1.23). Genes: pyrF (BHE75_03561, A0A1S1HI88)
  orotidine 5'-phosphate + H(+) = UMP + CO2 [RHEA:11596]

Not placed at a step:
Other members. Genes: pyrD_1 (BHE75_03776, A0A1S1HHP2)
